Tricarboxylic acid cycle in Bilophila wadsworthia 3_1_6

Class: Carbohydrate metabolism. Proteins placed by automatic annotation (unreviewed entries).

Sub-pathway: isocitrate from oxaloacetate
Step 2 of 2: aconitate hydratase (EC 4.2.1.3). Genes: HMPREF0179_02204 (E5Y7N9)
  citrate = D-threo-isocitrate [RHEA:10336]

Sub-pathway: succinate from succinyl-CoA (ligase route)
Step 1 of 1: succinate--CoA ligase (ADP-forming) (EC 6.2.1.5); succinate--CoA ligase (GDP-forming) (EC 6.2.1.4). Genes: sucD (HMPREF0179_00417, E5Y2K6), sucC (HMPREF0179_00418, E5Y2K7)
  succinate + ATP + CoA = succinyl-CoA + ADP + phosphate [RHEA:17661]
  GTP + succinate + CoA = succinyl-CoA + GDP + phosphate [RHEA:22120]

Not placed at a step:
Other members. Genes: HMPREF0179_01291 (E5Y528)
